Organism: Chelatococcus composti. Proteins placed by automatic annotation (unreviewed entries).

Sub-pathway: 5-aminolevulinate from glycine
Step 1 of 1: 5-aminolevulinate synthase (EC 2.3.1.37). Genes: HNQ73_003227 (A0A841KAQ0)
  succinyl-CoA + glycine + H(+) = 5-aminolevulinate + CO2 + CoA [RHEA:12921]

Sub-pathway: coproporphyrinogen-III from 5-aminolevulinate
Step 1 of 4: porphobilinogen synthase (EC 4.2.1.24). Genes: HNQ73_003281 (A0A841KK28)
  2 5-aminolevulinate = porphobilinogen + 2 H2O + H(+) [RHEA:24064]
Step 2 of 4: hydroxymethylbilane synthase (EC 2.5.1.61). Genes: hemC (HNQ73_002834, A0A841K9L8)
  4 porphobilinogen + H2O = hydroxymethylbilane + 4 NH4(+) [RHEA:13185]
Step 4 of 4: uroporphyrinogen decarboxylase (EC 4.1.1.37). Genes: hemE (HNQ73_001092, A0A841K9B9)
  uroporphyrinogen III + 4 H(+) = coproporphyrinogen III + 4 CO2 [RHEA:19865]

Sub-pathway: protoporphyrinogen-IX from coproporphyrinogen-III (AdoMet route)
Step 1 of 1: coproporphyrinogen dehydrogenase (EC 1.3.98.3). Genes: HNQ73_002044 (A0A841KBY5)
  coproporphyrinogen III + 2 S-adenosyl-L-methionine = protoporphyrinogen IX + 2 5'-deoxyadenosine + 2 L-methionine + 2 CO2 [RHEA:15425]

Sub-pathway: protoporphyrinogen-IX from coproporphyrinogen-III (O2 route)
Step 1 of 1: coproporphyrinogen oxidase (EC 1.3.3.3). Genes: hemF (HNQ73_001618, A0A841K6S4)
  coproporphyrinogen III + O2 + 2 H(+) = protoporphyrinogen IX + 2 CO2 + 2 H2O [RHEA:18257]

Sub-pathway: protoporphyrin-IX from protoporphyrinogen-IX
Step 1 of 1. Genes: HNQ73_001091 (A0A841KDE9)
  protoporphyrinogen IX + 3 A = protoporphyrin IX + 3 AH2 [RHEA:62000]

Pathway: protoporphyrin-IX biosynthesis (porphyrin-containing compound metabolism) in Chelatococcus composti.
